IMP biosynthesis via de novo pathway in Eudromia elegans

Class: Purine metabolism. Proteins placed by automatic annotation (unreviewed entries).

Sub-pathway: 5-amino-1-(5-phospho-D-ribosyl)imidazole from N(2)-formyl-N(1)-(5-phospho-D-ribosyl)glycinamide
Step 2 of 2: phosphoribosylformylglycinamidine cyclo-ligase (EC 6.3.3.1); phosphoribosylamine--glycine ligase (EC 6.3.4.13); phosphoribosylglycinamide formyltransferase 1 (EC 2.1.2.2). Genes: Gart_1 (EUDELE_R13586, A0A7K7V2R5)
  2-formamido-N(1)-(5-O-phospho-beta-D-ribosyl)acetamidine + ATP = 5-amino-1-(5-phospho-beta-D-ribosyl)imidazole + ADP + phosphate + H(+) [RHEA:23032]
  5-phospho-beta-D-ribosylamine + glycine + ATP = N(1)-(5-phospho-beta-D-ribosyl)glycinamide + ADP + phosphate + H(+) [RHEA:17453]
  N(1)-(5-phospho-beta-D-ribosyl)glycinamide + (6R)-10-formyltetrahydrofolate = N(2)-formyl-N(1)-(5-phospho-beta-D-ribosyl)glycinamide + (6S)-5,6,7,8-tetrahydrofolate + H(+) [RHEA:15053]

Sub-pathway: 5-amino-1-(5-phospho-D-ribosyl)imidazole-4-carboxamide from 5-amino-1-(5-phospho-D-ribosyl)imidazole-4-carboxylate
Step 2 of 2: adenylosuccinate lyase (EC 4.3.2.2). Genes: Adsl (EUDELE_R12055, A0A7K7VDM0)
  N(6)-(1,2-dicarboxyethyl)-AMP = fumarate + AMP [RHEA:16853]
  (2S)-2-[5-amino-1-(5-phospho-beta-D-ribosyl)imidazole-4-carboxamido]succinate = 5-amino-1-(5-phospho-beta-D-ribosyl)imidazole-4-carboxamide + fumarate [RHEA:23920]

Sub-pathway: IMP from 5-formamido-1-(5-phospho-D-ribosyl)imidazole-4-carboxamide
Step 1 of 1: IMP cyclohydrolase (EC 3.5.4.10); phosphoribosylaminoimidazolecarboxamide formyltransferase (EC 2.1.2.3). Genes: Atic (EUDELE_R06397, A0A7K7VCH8)
  IMP + H2O = 5-formamido-1-(5-phospho-D-ribosyl)imidazole-4-carboxamide [RHEA:18445]
  (6R)-10-formyltetrahydrofolate + 5-amino-1-(5-phospho-beta-D-ribosyl)imidazole-4-carboxamide = 5-formamido-1-(5-phospho-D-ribosyl)imidazole-4-carboxamide + (6S)-5,6,7,8-tetrahydrofolate [RHEA:22192]
  10-formyldihydrofolate + 5-amino-1-(5-phospho-beta-D-ribosyl)imidazole-4-carboxamide = 5-formamido-1-(5-phospho-D-ribosyl)imidazole-4-carboxamide + 7,8-dihydrofolate [RHEA:59144]

Not placed at a step:
Other members. Genes: Airc (EUDELE_R10361, A0A7K7URV1)
